Organism: Chondrus crispus. Proteins placed by automatic annotation (unreviewed entries).

Sub-pathway: protein N(6)-(lipoyl)lysine from octanoyl-[acyl-carrier-protein]
Step 2 of 2: lipoyl synthase (EC 2.8.1.8). Genes: CHC_T00008509001 (R7QN44)
  [[Fe-S] cluster scaffold protein carrying a second [4Fe-4S](2+) cluster] + N(6)-octanoyl-L-lysyl-[protein] + 2 oxidized [2Fe-2S]-[ferredoxin] + 2 S-adenosyl-L-methionine + 4 H(+) = [[Fe-S] cluster scaffold protein] + N(6)-[(R)-dihydrolipoyl]-L-lysyl-[protein] + 4 Fe(3+) + 2 hydrogen sulfide + 2 5'-deoxyadenosine + 2 L-methionine + 2 reduced [2Fe-2S]-[ferredoxin] [RHEA:16585]

Not placed at a step:
Other members. Genes: CHC_T00001081001 (R7Q5U3)

Pathway: protein lipoylation via endogenous pathway (protein modification) in Chondrus crispus.
